Thiamine diphosphate biosynthesis in Candida dubliniensis CD36

Class: Cofactor biosynthesis. Proteins placed by automatic annotation (unreviewed entries).

Sub-pathway: thiamine diphosphate from thiamine
Step 1 of 1: thiamine diphosphokinase (EC 2.7.6.2). Genes: Cd36_53570 (B9WHU0)
  thiamine + ATP = thiamine diphosphate + AMP + H(+) [RHEA:11576]

Sub-pathway: thiamine phosphate from 4-amino-2-methyl-5-diphosphomethylpyrimidine and 4-methyl-5-(2-phosphoethyl)-thiazole
Step 1 of 1: thiamine phosphate synthase (EC 2.5.1.3); hydroxyethylthiazole kinase (EC 2.7.1.50). Genes: Cd36_82850 (B9WDP8)
  4-methyl-5-(2-phosphooxyethyl)-thiazole + 4-amino-2-methyl-5-(diphosphooxymethyl)pyrimidine + H(+) = thiamine phosphate + diphosphate [RHEA:22328]
  2-(2-carboxy-4-methylthiazol-5-yl)ethyl phosphate + 4-amino-2-methyl-5-(diphosphooxymethyl)pyrimidine + 2 H(+) = thiamine phosphate + CO2 + diphosphate [RHEA:47848]
  2-[(2R,5Z)-2-carboxy-4-methylthiazol-5(2H)-ylidene]ethyl phosphate + 4-amino-2-methyl-5-(diphosphooxymethyl)pyrimidine + 2 H(+) = thiamine phosphate + CO2 + diphosphate [RHEA:47844]
  5-(2-hydroxyethyl)-4-methylthiazole + ATP = 4-methyl-5-(2-phosphooxyethyl)-thiazole + ADP + H(+) [RHEA:24212]

Not placed at a step:
Member. Genes: Cd36_34630 (B9WMU2)
  N(6)-(pyridoxal phosphate)-L-lysyl-[4-amino-5-hydroxymethyl-2-methylpyrimidine phosphate synthase] + L-histidyl-[4-amino-5-hydroxymethyl-2-methylpyrimidine phosphate synthase] + 2 Fe(3+) + 4 H2O = L-lysyl-[4-amino-5-hydroxymethyl-2-methylpyrimidine phosphate synthase] + (2S)-2-amino-5-hydroxy-4-oxopentanoyl-[4-amino-5-hydroxymethyl-2-methylpyrimidine phosphate synthase] + 4-amino-2-methyl-5-(phosphooxymethyl)pyrimidine + 3-oxopropanoate + 2 Fe(2+) + 2 H(+) [RHEA:65756]
